Path2Models BMID000000141917: Butanoate metabolism
Organism: Thermoanaerobacter sp. (strain X514)
14 reactions and 26 genes.
The model assigns no subsystems; reactions are grouped by the KEGG pathway of their KEGG reaction, so a group may be only a fragment of its pathway. Arrows are two-way because the pipeline did not curate directions.

1. Succinate-semialdehyde:NAD+ oxidoreductase (MNXR4909_i), EC 1.2.1.16, 1.2.1.24
   2 H(+) + NADH(2-) + succinate(2-) <=> 4-oxobutanoate + H2O + NAD(+)  (intracellular)
   Genes: Teth514_1914
   KEGG R00713

2. butanal:NAD+ oxidoreductase (CoA-acylating) (MNXR5687_i), EC 1.2.1.10, 1.2.1.57
   H(+) + NADH(2-) + butanoyl-CoA <=> butanal + CoA + NAD(+)  (intracellular)
   Genes: Teth514_0627
   KEGG R01172

3. R03544 (MNXR15352_i), EC 1.1.1.-
   H(+) + NADH(2-) + butanal <=> butan-1-ol + NAD(+)  (intracellular)
   Genes: Teth514_0241
   KEGG R03544

4. R03545 (MNXR5472_i), EC 1.1.1.-
   H(+) + butanal + NADPH <=> butan-1-ol + NADP(+)  (intracellular)
   Genes: Teth514_0241
   KEGG R03545

5. Succinate-semialdehyde:NADP+ oxidoreductase (MNXR4910_i), EC 1.2.1.16, 1.2.1.79
   2 H(+) + succinate(2-) + NADPH <=> 4-oxobutanoate + H2O + NADP(+)  (intracellular)
   Genes: Teth514_1914
   KEGG R00714

6. ATP:butanoate 1-phosphotransferase (MNXR6040_i), EC 2.7.2.7
   ATP + butyrate <=> butanoyl phosphate(2-) + ADP  (intracellular)
   Genes: Teth514_0936 or Teth514_0939 or MetaCyc_GHCK_970_MONOMER or MetaCyc_GHCK_973_MONOMER
   KEGG R01688

7. butanoyl-CoA:phosphate butanoyltransferase (MNXR5821_i), EC 2.3.1.19
   CoA + butanoyl phosphate(2-) <=> butanoyl-CoA + phosphate  (intracellular)
   Genes: Teth514_0937 or Teth514_0945 or MetaCyc_GHCK_971_MONOMER or MetaCyc_GHCK_979_MONOMER
   KEGG R01174

8. Butanoyl-CoA:acetate CoA-transferase (MNXR980_i), EC 2.8.3.8
   acetyl-CoA(4-) + butyrate <=> butanoyl-CoA + acetate  (intracellular)
   KEGG R01179

9. R03937 (MNXR59568_i), EC 4.2.1.-
   4 H(+) + H2O + trans-glutaconyl-CoA <=> 3 H(+) + 2-Hydroxyglutaryl-CoA  (intracellular)
   Genes: MetaCyc_GHCK_1945_MONOMER
   KEGG R03937

10. Glutaconyl-1-CoA carboxy-lyase (MNXR8533_i), EC 1.3.8.6, 4.1.1.70
   H(+) + trans-glutaconyl-CoA <=> CO(2) + crotonoyl-CoA(4-)  (intracellular)
   Genes: MetaCyc_GHCK_1895_MONOMER
   KEGG R03028

11. (S)-3-Hydroxybutanoyl-CoA hydro-lyase (MNXR1863_i), EC 4.2.1.-, 4.2.1.116, 4.2.1.17, 4.2.1.55
   H2O + crotonoyl-CoA(4-) <=> (S)-3-hydroxybutanoyl-CoA(4-)  (intracellular)
   KEGG R03026

12. pyruvate:pyruvate acetaldehydetransferase (decarboxylating) (MNXR392_i), EC 2.2.1.6, 4.1.3.18
   H(+) + 2 pyruvate <=> CO(2) + 2-acetyllactate  (intracellular)
   Genes: Teth514_0012 or Teth514_0019 or MetaCyc_GHCK_12_MONOMER or MetaCyc_GHCK_19_MONOMER
   KEGG R00006, R00226

13. pyruvate:ferredoxin 2-oxidoreductase (CoA-acetylating) (MNXR56605_i), EC 1.2.7.-, 1.2.7.1
   H(+) + CO(2) + reduced ferredoxin + acetyl-CoA(4-) <=> CoA + oxidized ferredoxin + pyruvate  (intracellular)
   Genes: Teth514_0234 or Teth514_2030 or Teth514_2032 or Teth514_2033 or Teth514_2038 or Teth514_0384 or Teth514_0781 or MetaCyc_GHCK_978_MONOMER or MetaCyc_GHCK_1628_MONOMER
   KEGG R01196

14. Acetyl-CoA:formate C-acetyltransferase (MNXR4175_i), EC 1.97.1.4, 2.3.1.54
   CoA + pyruvate <=> acetyl-CoA(4-) + formate  (intracellular)
   Genes: Teth514_0234 or Teth514_2030 or Teth514_2032 or Teth514_2033 or Teth514_2038
   KEGG R00212

Genes: Teth514_1914, Teth514_0012, Teth514_0019, MetaCyc_GHCK_12_MONOMER, MetaCyc_GHCK_19_MONOMER, Teth514_0937, Teth514_0945, MetaCyc_GHCK_971_MONOMER, MetaCyc_GHCK_979_MONOMER, Teth514_0627, Teth514_0241, Teth514_0936, Teth514_0939, MetaCyc_GHCK_970_MONOMER, MetaCyc_GHCK_973_MONOMER, Teth514_0234, Teth514_2030, Teth514_2032, Teth514_2033, Teth514_2038, Teth514_0384, Teth514_0781, MetaCyc_GHCK_978_MONOMER, MetaCyc_GHCK_1628_MONOMER, MetaCyc_GHCK_1945_MONOMER, MetaCyc_GHCK_1895_MONOMER